RNA processing > ribonuclease activities > RNA-dependent RNase P complex
Beta vulgaris, MapMan bin assignment (PLAZA 5.0)

Identifier: 16.6.3
Parent bin: RNA processing > ribonuclease activities
Child terms with annotated genes: RNA processing > ribonuclease activities > RNA-dependent RNase P complex > component POP1 (1); RNA processing > ribonuclease activities > RNA-dependent RNase P complex > component RPP30/POP2 (2); RNA processing > ribonuclease activities > RNA-dependent RNase P complex > component RPP38/POP3 (1); RNA processing > ribonuclease activities > RNA-dependent RNase P complex > component RPP29/POP4 (1); RNA processing > ribonuclease activities > RNA-dependent RNase P complex > component RPP14/POP5 (1); RNA processing > ribonuclease activities > RNA-dependent RNase P complex > component RPP25/POP6 or RPP20/POP7 (3); RNA processing > ribonuclease activities > RNA-dependent RNase P complex > component RPP21 (1)

RNA processing > ribonuclease activities > RNA-dependent RNase P complex > component POP1 (1):
EL10As5g23552

RNA processing > ribonuclease activities > RNA-dependent RNase P complex > component RPP30/POP2 (2):
EL10Ac7g15937, EL10Ac9g22529

RNA processing > ribonuclease activities > RNA-dependent RNase P complex > component RPP38/POP3 (1):
EL10Ac6g15579

RNA processing > ribonuclease activities > RNA-dependent RNase P complex > component RPP29/POP4 (1):
EL10Ac7g17355

RNA processing > ribonuclease activities > RNA-dependent RNase P complex > component RPP14/POP5 (1):
EL10Ac3g05135

RNA processing > ribonuclease activities > RNA-dependent RNase P complex > component RPP25/POP6 or RPP20/POP7 (3):
EL10Ac1g02118, EL10Ac6g15236, EL10Ac7g17789

RNA processing > ribonuclease activities > RNA-dependent RNase P complex > component RPP21 (1):
EL10Ac8g19045
